PpGpp biosynthesis in Desulfotomaculum nigrificans CO-1-SRB

Class: Purine metabolism. Proteins placed by automatic annotation (unreviewed entries).

Sub-pathway: ppGpp from GTP
Step 1 of 2: GTP diphosphokinase (EC 2.7.6.5). Genes: Desca_2269 (F6B2Z6)
  GTP + ATP = guanosine 3'-diphosphate 5'-triphosphate + AMP [RHEA:22088]
